One subsystem of EMBL GEMs Bergeyella zoohelcum ATCC 43767, a genome-scale metabolic model of Bergeyella zoohelcum ATCC 43767: 23 reactions and 17 genes.
The model file names no subsystems; reactions are grouped by the subsystem or pathway that their identifiers have in BiGG, VMH, KEGG or MetaCyc, so a group may be only a fragment of its pathway.

1. Adenylosuccinate synthase, EC 6.3.4.4
   L-Aspartate + GTP + IMP => N6-(1,2-Dicarboxyethyl)-AMP + GDP + 2 H+ + Phosphate  (cytosol)
   Genes: WP_002661490.1

2. Adenylsuccinate lyase, EC 4.3.2.2
   N6-(1,2-Dicarboxyethyl)-AMP <=> AMP + Fumarate  (cytosol)
   Genes: WP_002663804.1

3. Adenylosuccinate lyase, EC 4.3.2.2
   (S)-2-[5-Amino-1-(5-phospho-D-ribosyl)imidazole-4-carboxamido]succinate <=> 5-Amino-1-(5-Phospho-D-ribosyl)imidazole-4-carboxamide + Fumarate  (cytosol)
   Genes: WP_002663804.1

4. Phosphoribosylaminoimidazolecarboxamide formyltransferase, EC 2.1.2.3
   10-Formyltetrahydrofolate + 5-Amino-1-(5-Phospho-D-ribosyl)imidazole-4-carboxamide <=> 5-Formamido-1-(5-phospho-D-ribosyl)imidazole-4-carboxamide + 5,6,7,8-Tetrahydrofolate  (cytosol)
   Genes: WP_002664507.1

5. IMP cyclohydrolase, EC 3.5.4.10
   H2O + IMP <=> 5-Formamido-1-(5-phospho-D-ribosyl)imidazole-4-carboxamide  (cytosol)
   Genes: WP_002664507.1

6. Phosphoribosylglycinamide formyltransferase, EC 2.1.2.2
   10-Formyltetrahydrofolate + N1-(5-Phospho-D-ribosyl)glycinamide <=> N2-Formyl-N1-(5-phospho-D-ribosyl)glycinamide + H+ + 5,6,7,8-Tetrahydrofolate  (cytosol)
   Genes: WP_002664511.1

7. Phosphoribosylformylglycinamidine synthase, EC 6.3.5.3
   ATP + N2-Formyl-N1-(5-phospho-D-ribosyl)glycinamide + L-Glutamine + H2O => ADP + 2-(Formamido)-N1-(5-phospho-D-ribosyl)acetamidine + L-Glutamate + H+ + Phosphate  (cytosol)
   Genes: WP_002663818.1

8. Phosphoribosylaminoimidazole synthase, EC 6.3.3.1
   ATP + 2-(Formamido)-N1-(5-phospho-D-ribosyl)acetamidine => ADP + 5-amino-1-(5-phospho-D-ribosyl)imidazole + 2 H+ + Phosphate  (cytosol)
   Genes: WP_002664235.1

9. Aspartate carbamoyltransferase, EC 2.1.3.2
   L-Aspartate + Carbamoyl phosphate => N-Carbamoyl-L-aspartate + H+ + Phosphate  (cytosol)
   Genes: WP_002663891.1

10. Dihydroorotase, EC 3.5.2.3
   (S)-Dihydroorotate + H2O <=> N-Carbamoyl-L-aspartate + H+  (cytosol)
   Genes: WP_002664418.1

11. CTP synthase (glutamine), EC 6.3.4.2
   ATP + L-Glutamine + H2O + UTP => ADP + CTP + L-Glutamate + 2 H+ + Phosphate  (cytosol)
   Genes: WP_002662657.1

12. Dihydoorotic acid dehydrogenase (quinone8)
   (S)-Dihydroorotate + Ubiquinone-8 => Orotate + Ubiquinol-8  (cytosol)
   Genes: WP_002664371.1

13. Orotate phosphoribosyltransferase, EC 2.4.2.10
   Orotidine 5'-phosphate + Diphosphate <=> Orotate + 5-Phospho-alpha-D-ribose 1-diphosphate  (cytosol)
   Genes: WP_002663313.1

14. Glutamine phosphoribosyldiphosphate amidotransferase, EC 2.4.2.14
   L-Glutamine + H2O + 5-Phospho-alpha-D-ribose 1-diphosphate => L-Glutamate + Diphosphate + 5-Phospho-beta-D-ribosylamine  (cytosol)
   Genes: WP_002664264.1

15. Phosphoribosylglycinamide synthase, EC 6.3.4.13
   ATP + Glycine + 5-Phospho-beta-D-ribosylamine <=> ADP + N1-(5-Phospho-D-ribosyl)glycinamide + H+ + Phosphate  (cytosol)
   Genes: WP_002664504.1

16. Dihydroorotic acid (menaquinone-8)
   (S)-Dihydroorotate + Menaquinone 8 => Menaquinol 8 + Orotate  (cytosol)
   Genes: WP_002664371.1

17. Dihydoorotic acid dehydrogenase  irreversible, EC 1.3.99.11
   (S)-Dihydroorotate + O2 => Hydrogen peroxide + Orotate  (cytosol)
   Genes: WP_002664371.1

18. IMP dehydrogenase, EC 1.1.1.205
   H2O + IMP + NAD+ => H+ + NADH + Xanthosine 5'-phosphate  (cytosol)
   Genes: WP_002661575.1

19. GMP synthase, EC 6.3.5.2
   ATP + Ammonium + Xanthosine 5'-phosphate => AMP + GMP + 2 H+ + Diphosphate  (cytosol)
   Genes: WP_002664503.1

20. Guanylate kinase  GMPdATP, EC 2.7.4.8
   DATP + GMP <=> DADP + GDP  (cytosol)
   Genes: WP_002664600.1

21. GMP synthase, EC 6.3.5.2
   ATP + L-Glutamine + H2O + Xanthosine 5'-phosphate => AMP + L-Glutamate + GMP + 2 H+ + Diphosphate  (cytosol)
   Genes: WP_002664503.1

22. Orotidine-5'-phosphate decarboxylase, EC 4.1.1.23
   H+ + Orotidine 5'-phosphate => CO2 + UMP  (cytosol)
   Genes: WP_002663313.1

23. Phosphoribosylaminoimidazolesuccinocarboxamide synthase, EC 6.3.2.6
   5-amino-1-(5-phospho-D-ribosyl)imidazole-4-carboxylate + L-Aspartate + ATP => (S)-2-[5-Amino-1-(5-phospho-D-ribosyl)imidazole-4-carboxamido]succinate + ADP + H+ + Phosphate  (cytosol)
   Genes: WP_002664263.1

Subsystem: Purine and Pyrimidine Biosynthesis